Organism: Geoalkalibacter ferrihydriticus DSM 17813. Proteins placed by automatic annotation (unreviewed entries).

Sub-pathway: acetyl-CoA from acetate
Step 1 of 2: acetate kinase (EC 2.7.2.1). Genes: ackA (GFER_00490, A0A0C2DV25)
  acetate + ATP = acetyl phosphate + ADP [RHEA:11352]

Pathway: acetyl-CoA biosynthesis (metabolic intermediate biosynthesis) in Geoalkalibacter ferrihydriticus DSM 17813.
